Pentose phosphate pathway in Leptospira noumeaensis

Class: Carbohydrate degradation. Proteins placed by automatic annotation (unreviewed entries).

Sub-pathway: D-glyceraldehyde 3-phosphate and beta-D-fructose 6-phosphate from D-ribose 5-phosphate and D-xylulose 5-phosphate (non-oxidative stage)
Step 2 of 3: transaldolase (EC 2.2.1.2). Genes: fsa (EHQ24_04755, A0A4V3JKM0)
  D-sedoheptulose 7-phosphate + D-glyceraldehyde 3-phosphate = D-erythrose 4-phosphate + beta-D-fructose 6-phosphate [RHEA:17053]

Sub-pathway: D-ribulose 5-phosphate from D-glucose 6-phosphate (oxidative stage)
Step 2 of 3: 6-phosphogluconolactonase (EC 3.1.1.31). Genes: pgl (EHQ24_18065, A0A4R9I009)
  6-phospho-D-glucono-1,5-lactone + H2O = 6-phospho-D-gluconate + H(+) [RHEA:12556]
